A KEGG organism pathway
Organism: Paraburkholderia pallida (Prokaryotes > Bacteria > Betaproteobacteria > Paraburkholderia)
The steps and any description are KEGG's general ones. This genome's genes are matched to them by orthology.

Reaction sequence 1
Step 1: D-Fructose 6-phosphate <=> D-Mannose 6-phosphate. D-Mannose 6-phosphate <=> D-Fructose 6-phosphate (R00772, EC 5.3.1.8). Catalysed by mannose-1-phosphate guanylyltransferase / mannose-6-phosphate isomerase: E1956_14985, E1956_15060, E1956_17290, E1956_09510.
Step 2: D-Mannose 6-phosphate <=> D-Mannose 1-phosphate (R01818, EC 5.4.2.8). Catalysed by phosphomannomutase / phosphoglucomutase: E1956_14850.
Step 3: D-Mannose 1-phosphate => GDP-mannose. GTP + D-Mannose 1-phosphate <=> Diphosphate + GDP-mannose (R00885, EC 2.7.7.13). Catalysed by mannose-1-phosphate guanylyltransferase / mannose-6-phosphate isomerase: E1956_14985, E1956_15060, E1956_17290, E1956_09510.

Reaction sequence 2
Step 1: GDP-mannose => GDP-4-dehydro-6-deoxy-D-mannose. GDP-mannose <=> GDP-4-dehydro-6-deoxy-D-mannose + H2O (R00888, EC 4.2.1.47). Catalysed by GDPmannose 4,6-dehydratase: gmd (E1956_14965), gmd (E1956_17350).
Step 2: GDP-4-dehydro-6-deoxy-D-mannose => GDP-6-deoxy-D-talose. GDP-6-deoxy-D-talose + NAD+ <=> GDP-4-dehydro-6-deoxy-D-mannose + NADH + H+ (R03396, EC 1.1.1.135). Catalysed by GDP-6-deoxy-D-talose 4-dehydrogenase: E1956_17345. Alternatively: GDP-6-deoxy-D-talose + NADP+ <=> GDP-4-dehydro-6-deoxy-D-mannose + NADPH + H+ (R03398, EC 1.1.1.135). Catalysed by GDP-6-deoxy-D-talose 4-dehydrogenase: E1956_17345.

Further reactions
* GDP-4-dehydro-6-deoxy-D-mannose => GDP-L-fucose. GDP-L-fucose + NADP+ <=> GDP-4-dehydro-6-deoxy-D-mannose + NADPH + H+ (R05692, EC 1.1.1.271). Catalysed by GDP-L-fucose synthase: E1956_14955.
* D-Fructose => D-Fructose 6-phosphate. ATP + D-Fructose <=> ADP + D-Fructose 6-phosphate (R00760, EC 2.7.1.4). Catalysed by fructokinase: E1956_02010.
* D-Fructose 1,6-bisphosphate => D-Fructose 6-phosphate. D-Fructose 1,6-bisphosphate + H2O <=> D-Fructose 6-phosphate + Orthophosphate (R00762, EC 3.1.3.11). Catalysed by fructose-1,6-bisphosphatase I: E1956_20425, E1956_07220.
* D-Fructose 1,6-bisphosphate <=> D-Glyceraldehyde 3-phosphate. D-Fructose 1,6-bisphosphate <=> Glycerone phosphate + D-Glyceraldehyde 3-phosphate (R01068, EC 4.1.2.13). Catalysed by fructose-bisphosphate aldolase, class I: E1956_19155; fructose-bisphosphate aldolase, class II: E1956_05900.
* D-Glyceraldehyde 3-phosphate <=> Glycerone phosphate (R01015, EC 5.3.1.1). Catalysed by triosephosphate isomerase (TIM): E1956_13280.
* D-Fructose 1-phosphate <=> Glycerone phosphate + D-Glyceraldehyde (R02568, EC 4.1.2.13). Catalysed by fructose-bisphosphate aldolase, class I: E1956_19155; fructose-bisphosphate aldolase, class II: E1956_05900.
* D-Mannose => D-Mannose 6-phosphate. Protein N(pi)-phospho-L-histidine + D-Mannose <=> Protein histidine + D-Mannose 6-phosphate (R02630, EC 2.7.1.191). Catalysed by mannose PTS system EIIA component: E1956_01605.
* L-Sorbose => D-Sorbitol. D-Sorbitol + FAD <=> FADH2 + L-Sorbose (R02925, EC 1.1.99.21). Catalysed by D-sorbitol/glycerol dehydrogenase (acceptor) large subunit: E1956_06045.
* alpha-D-Glucose <=> D-Fructose (R00878, EC 5.3.1.5). Catalysed by xylose isomerase: xylA (E1956_12615).
* L-Fuculose 1-phosphate => (S)-Lactaldehyde + Glycerone phosphate. L-Fuculose 1-phosphate <=> Glycerone phosphate + (S)-Lactaldehyde (R02262, EC 4.1.2.17). Catalysed by L-fuculose-phosphate aldolase: E1956_38085.
* L-Fucose => L-Fucono-1,5-lactone. L-Fucose + NAD+ <=> L-Fucono-1,5-lactone + NADH + H+ (R08926, EC 1.1.1.122). Catalysed by D-threo-aldose 1-dehydrogenase: E1956_24135, E1956_31230.
* L-Fucono-1,5-lactone => L-Fuconate. L-Fucono-1,5-lactone + H2O <=> L-Fuconate (R10689, EC 3.1.1.120). Catalysed by L-fucono-1,5-lactonase: E1956_24130.
* L-Fuconate => 2-Dehydro-3-deoxy-L-fuconate. L-Fuconate <=> 2-Dehydro-3-deoxy-L-fuconate + H2O (R03688, EC 4.2.1.68). Catalysed by L-fuconate dehydratase: E1956_34220.
* 2-Dehydro-3-deoxy-L-fuconate => 2,4-Diketo-3-deoxy-L-fuconate. 2-Dehydro-3-deoxy-L-fuconate + NAD+ <=> 2,4-Diketo-3-deoxy-L-fuconate + NADH + H+ (R10690, EC 1.1.1.434). Catalysed by 2-dehydro-3-deoxy-L-fuconate 4-dehydrogenase: E1956_24125.
* Mannitol <=> D-Fructose. Mannitol + NAD+ <=> D-Fructose + NADH + H+ (R00868, EC 1.1.1.11). Catalysed by D-arabinitol 4-dehydrogenase: E1956_06085.

Compounds on the reference map, across all species
D-Fructose 6-phosphate; D-Fructose; GDP-mannose; Glycerone phosphate; D-Glyceraldehyde 3-phosphate; D-Mannose; (S)-Lactate; L-Sorbose; alpha-D-Glucose; D-Mannose 6-phosphate; GDP-L-fucose; D-Fructose 1,6-bisphosphate; Mannitol; (S)-Lactaldehyde; Mannan; L-Rhamnose; D-Glyceraldehyde; D-Mannose 1-phosphate; D-Mannitol 1-phosphate; beta-D-Fructose 2,6-bisphosphate; D-Sorbitol; L-Rhamnulose; GDP-D-mannuronate; L-Fucose; D-Fructose 1-phosphate; Sorbitol 6-phosphate; L-Fuculose 1-phosphate; L-Rhamnulose 1-phosphate; GDP-4-dehydro-6-deoxy-D-mannose; Fructan; D-Allose; L-Fuconate; L-Fuculose; (Alginate)n; L-Rhamnonate; L-Rhamnofuranose; 1,4-beta-D-Mannan; Sorbose 1-phosphate; D-Allose 6-phosphate; GDP-6-deoxy-D-talose; L-Fucose 1-phosphate; L-Rhamnono-1,4-lactone; GDP-6-deoxy-D-mannose; beta-D-Fructose 2-phosphate; 2-Dehydro-3-deoxy-L-fuconate; 2-Dehydro-3-deoxy-L-rhamnonate; (beta-D-Mannuronate)n; Oligouronide with 4-deoxy-alpha-L-erythro-hex-4-enopyranuronosyl group; ADP-mannose; 2-(alpha-D-Mannosyl)-3-phosphoglycerate; 2-O-(alpha-D-Mannosyl)-D-glycerate; L-Fucono-1,5-lactone; D-Allulose 6-phosphate; 2,4-Diketo-3-deoxy-L-fuconate; beta-L-Fucopyranose

The pathway described above: Fructose and mannose metabolism - Paraburkholderia pallida
KEGG pathway ppai00051
Class: Metabolism > Carbohydrate metabolism

Modules complete in this genome
* GDP-L-Fuc biosynthesis, GDP-Man => GDP-L-Fuc (M01016)
* GDP-Man biosynthesis, Fru-6P => GDP-Man (M01000)
* GDP-6-deoxy-Tal biosynthesis, GDP-Man => GDP-6-deoxy-Tal (M01019)

Related pathways
* Glycolysis / Gluconeogenesis; Galactose metabolism; Ascorbate and aldarate metabolism; Amino sugar and nucleotide sugar metabolism; Pyruvate metabolism
